Mycolic acid biosynthesis - Pseudomonas xanthosomatis
KEGG pathway pxa00074
Organism: Pseudomonas xanthosomatis (Prokaryotes > Bacteria > other Gammaproteobacteria > Pseudomonas)
The steps and any description are KEGG's general ones. This genome's genes are matched to them by orthology.
Class: Metabolism > Lipid metabolism

Mycolic acids are alpha-alkyl, beta-hydroxy long-chain fatty acids, which are essential components of the cell walls of mycobacteria and related bacteria such as Nocardia and Rhodococcus. The structures of mycolic acids are composed of a meromycolic chain and an alpha-branch. Functional groups and carbon chain lengths vary depending on the genus, species and strain levels of bacteria. Corynebacteria also synthesize mycolic acids, called corynomycolic acids, which are shorter and less modified than mycobacterial mycolic acids. In mycobacteria, the biosynthetic pathway starts with de novo synthesis and elongation of fatty acids by FAS I and FAS II, respectively. FAS II products undergo further elongation, desaturation and modification to produce meromycolic acids, while carboxylation of very-long-chain acyl-CoA further elongated by FAS I yields carboxyacyl-CoA (alpha-branch). Mycolic beta-ketoester formed by condensation of the activated meromycolic chain and the carboxylated acyl chain, upon reduction, leads to the mature mycolate, TMM (trehalose monomycolate). Mycolyltransferase (Ag85) then catalyzes the transfer of a mycolate from TMM to the cell wall arabinogalactan and to other TMMs to form mAGP and TDM (trehalose dimycolate), respectively.

Reactions:
- Acetyl-CoA => Malonyl-CoA. ATP + Acetyl-CoA + HCO3- <=> ADP + Orthophosphate + Malonyl-CoA (R00742, EC 6.4.1.2). Catalysed by acetyl-CoA/propionyl-CoA/long-chain acyl-CoA carboxylase, biotin carboxylase, biotin carboxyl carrier protein: KSS93_13745.
- Malonyl-CoA + Acyl-carrier protein => Malonyl-[acyl-carrier protein]. Malonyl-CoA + Acyl-carrier protein <=> CoA + Malonyl-[acyl-carrier protein] (R01626, EC 2.3.1.39). Catalysed by [acyl-carrier-protein] S-malonyltransferase: fabD (KSS93_11140).
- Very-long-chain acyl-CoA => Very-long-chain alpha-carboxyacyl-CoA. ATP + Very-long-chain acyl-CoA + HCO3- <=> ADP + Orthophosphate + Very-long-chain alpha-carboxyacyl-CoA (R13256, EC 6.4.1.-). Catalysed by acetyl-CoA/propionyl-CoA/long-chain acyl-CoA carboxylase, biotin carboxylase, biotin carboxyl carrier protein: KSS93_13745.
- Apo-[acyl-carrier protein] => Acyl-carrier protein. CoA + Apo-[acyl-carrier protein] <=> Adenosine 3',5'-bisphosphate + Acyl-carrier protein (R01625, EC 2.7.8.7). Catalysed by enterobactin synthetase component D / holo-[acyl-carrier protein] synthase: KSS93_09585.

Other genes on the map:
- acpP (KSS93_11150): acyl carrier protein [K02078]
- acpP (KSS93_12695): acyl carrier protein [K02078]
- KSS93_12700: hypothetical protein [K02078]
